Sphingolipid metabolism in Takifugu rubripes

Class: Lipid metabolism. Proteins placed by automatic annotation (unreviewed entries).

Member: sphingomyelin phosphodiesterase (EC 3.1.4.12). Genes: smpd3 (H2RN03), smpd5 (H2ULZ9)
  a sphingomyelin + H2O = phosphocholine + an N-acylsphing-4-enine + H(+) [RHEA:19253]
  N-(hexadecanoyl)-sphing-4-enine-1-phosphocholine + H2O = N-hexadecanoylsphing-4-enine + phosphocholine + H(+) [RHEA:45644]
Member: ceramidase (EC 3.5.1.23). Genes: acer1 (H2T6Q1), acer2 (H2TG99), acer3 (A0A3B5KJJ8)
  an N-acylsphing-4-enine + H2O = sphing-4-enine + a fatty acid [RHEA:20856]
  N-(9Z-octadecenoyl)-sphing-4-enine + H2O = sphing-4-enine + (9Z)-octadecenoate [RHEA:41299]
  an N-acylsphinganine + H2O = sphinganine + a fatty acid [RHEA:33551]
Member. Genes: LOC101067286 (H2RJW4), cers3b (H2SFA6), LOC105416273 (H2TNL4), cers2a (H2U2H4), cers4a (H2U6H2), LOC101073186 (H2UIK4), cers6 (H2VA90), cers5 (H2VCX6)
  sphinganine + octadecanoyl-CoA = N-(octadecanoyl)-sphinganine + CoA + H(+) [RHEA:36547]
Member. Genes: ugcg (H2T1G9)
  N-(9Z-octadecenoyl)-sphing-4-enine + UDP-alpha-D-xylose = beta-D-xylosyl-(1<->1')-N-(9Z-octadecenoyl)-sphing-4-enine + UDP + H(+) [RHEA:70247]
  UDP-alpha-D-xylose + an N-acylsphing-4-enine = a beta-D-xylosyl-(1<->1')-N-acylsphing-4-enine + UDP + H(+) [RHEA:70243]
Other members. Genes: sptssb (H2SPY6), ENSTRUG00000027104.1 (A0A674MJ72)
